Organism: Actinomadura citrea. Proteins placed by automatic annotation (unreviewed entries).

Sub-pathway: ppGpp from GTP
Step 1 of 2: GTP diphosphokinase (EC 2.7.6.5). Genes: BJ999_003753 (A0A7Y9GBJ0)
  GTP + ATP = guanosine 3'-diphosphate 5'-triphosphate + AMP [RHEA:22088]

Pathway: ppGpp biosynthesis (purine metabolism) in Actinomadura citrea.
